Acetoin degradation in Streptomyces coelicoflavus

Class: Ketone degradation. Proteins placed by automatic annotation (unreviewed entries).

Other members. Genes: G3I46_15720 (A0A6N9UN51)
